# Styrene degradation - Acinetobacter variabilis
KEGG pathway avb00643
Organism: Acinetobacter variabilis (Prokaryotes > Bacteria > other Gammaproteobacteria > Acinetobacter)
The steps and any description are KEGG's general ones. This genome's genes are matched to them by orthology.
Class: Metabolism > Xenobiotics biodegradation and metabolism

Reactions
- 4-Maleylacetoacetate <=> 4-Fumarylacetoacetate (R03181, EC 5.2.1.2). Catalysed by maleylacetoacetate isomerase: hmgA (RYU24_23190).
- 4-Fumarylacetoacetate => Fumarate + Acetoacetate. Acetoacetate + Fumarate <=> 4-Fumarylacetoacetate + H2O (R01364, EC 3.7.1.2). Catalysed by fumarylacetoacetase: hmgB (RYU24_23180).
- Acrylamide => Acrylic acid. Acrylic acid + Ammonia <=> Acrylamide + H2O (R05551, EC 3.5.1.4). Catalysed by amidase: RYU24_17010.
- 2-Hydroxy-6-oxoocta-2,4,7-trienoate => Acrylic acid + 2-Hydroxy-2,4-pentadienoate. 2-Hydroxy-6-oxoocta-2,4,7-trienoate + H2O <=> 2-Hydroxy-2,4-pentadienoate + Acrylic acid (R05362, EC 3.7.1.9). Catalysed by 2-hydroxymuconate-semialdehyde hydrolase: RYU24_27110.
- 2-Phenylacetamide => Phenylacetic acid. 2-Phenylacetamide + H2O <=> Phenylacetic acid + Ammonia (R02540, EC 3.5.1.4). Catalysed by amidase: RYU24_17010.
